Pyrimidine biosynthesis in Nosocomiicoccus ampullae DSM 19163

Genome GCF_019357495.1 (Bacilli); 9 of 10 orthologous groups present.

- PyrB, Asparta (COG0540; Hte carbamoyltransferase, catalytic subunit): KPF49_RS02520 (WP_183674160.1, 305 aa)
- AllB, Dihydroorotase (COG0044; EC 3.5.2.3): KPF49_RS02525 (WP_183674162.1, 420 aa), KPF49_RS05320 (WP_183672632.1, 383 aa)
- PyrD, Dihydroorotate dehydrogenase (COG0167; EC 1.3.5.2): KPF49_RS02535 (WP_183674167.1, 300 aa)
- PyrE, Orotate phosphoribosyltransferase (COG0461; EC 2.4.2.10): KPF49_RS02545 (WP_183674171.1, 202 aa)
- PyrF, Orotidine-5'-phosphate decarboxylase (COG0284; EC 4.1.1.23): KPF49_RS02540 (WP_183674169.1, 230 aa)
- Adk, Adenylate kinase (COG0563; EC 2.7.4.3): KPF49_RS00580 (WP_183673006.1, 215 aa)
- PyrH, Uridylate kinase (COG0528; EC 2.7.4.22): KPF49_RS02955 (WP_219490174.1, 240 aa)
- Ndk, Nucleoside diphosphate kinase (COG0105; EC 2.7.4.6): KPF49_RS04190 (WP_183674741.1, 148 aa)
- PyrG, CTP synthase (UTP-ammonia lyase) (COG0504; EC 6.3.4.2): KPF49_RS06715 (WP_183673886.1, 538 aa)
Not found in this genome: PyrC (COG0418)
